# O-Antigen repeat unit biosynthesis - Geobacillus lituanicus
KEGG pathway gli00542
Organism: Geobacillus lituanicus (Prokaryotes > Bacteria > Bacilli > Geobacillus)
Projected from a reference pathway through KEGG orthologs, so not all of it need apply to this organism.
Class: Metabolism > Glycan biosynthesis and metabolism

O-antigen is a repetitive glycan polymer synthesized as the most variable part in the lipopolysaccharide (LPS) biosynthesis (map00541). Structural diversity of O-antigen repeat units results from genetic diversity as summarized here for completely sequenced Escherichia coli genomes, many of which are for pathogenic strains.

Genes:
* GLN3_08465: undecaprenyl-phosphate alpha-N-acetylglucosaminyl 1-phosphate transferase [K02851; EC 2.7.8.33, 2.7.8.35]
